Malonyl-CoA biosynthesis in Myxococcus llanfairpwllgwyngyllgogerychwyrndrobwllllantysiliogogogochensis

Class: Lipid metabolism. Proteins placed by automatic annotation (unreviewed entries).

Sub-pathway: malonyl-CoA from acetyl-CoA
Step 1 of 1: biotin carboxylase (EC 6.3.4.14). Genes: accC (FJV41_13520, A0A540X2F5)
  N(6)-biotinyl-L-lysyl-[protein] + hydrogencarbonate + ATP = N(6)-carboxybiotinyl-L-lysyl-[protein] + ADP + phosphate + H(+) [RHEA:13501]
Step 1 of 1: acetyl-CoA carboxytransferase (EC 2.1.3.15). Genes: accA (FJV41_44770, A0A540WKP6), accD (FJV41_41685, A0A540WLV2)
  N(6)-carboxybiotinyl-L-lysyl-[protein] + acetyl-CoA = N(6)-biotinyl-L-lysyl-[protein] + malonyl-CoA [RHEA:54728]

Not placed at a step:
Other members. Genes: accC (FJV41_14790, A0A540X1L9)
